One subsystem of Gut microbiome atlas model msp_0891, a genome-scale metabolic model of unclassified Ruminococcaceae (metagenomic species pangenome msp_0891): 13 reactions.
The model file names no subsystems; reactions are grouped by the subsystem or pathway that their identifiers have in BiGG, VMH, KEGG or MetaCyc, so a group may be only a fragment of its pathway.

1. L-2-Aminoadipate:2-oxoglutarate aminotransferase, EC 2.6.1.39
   2-Oxoglutarate + L-2-Aminoadipate <-> L-Glutamate + 2-Oxoadipate  (cytosol)

2. Acetyl-L,L-diaminopimelate aminotransferase, EC 2.6.1.-
   2-Oxoglutarate + N-acetyl-LL-2,6-diaminopimelate <-> L-Glutamate + L-2-Acetamido-6-oxopimelate  (cytosol)

3. N-Succinyl-L-2,6-diaminoheptanedioate:2-ocoglytarate, EC 2.6.1.17
   2-Oxoglutarate + N-Succinyl-L-2,6-diaminopimelate <-> L-Glutamate + N-Succinyl-L-2-amino-6-oxopimelate  (cytosol)

4. Acetyl-CoA:L-2,3,4,5-tetrahydrodipicolinate N2-acetyltransferase, EC 2.3.1.89
   H2O + Acetyl-CoA + tetrahydrodipicolinate <-> CoA + L-2-Acetamido-6-oxopimelate  (cytosol)

5. N6-Acetyl-LL-2,6-diaminoheptanedioate amidohydrolase, EC 3.5.1.47
   H2O + N-acetyl-LL-2,6-diaminopimelate -> Acetate + LL-2,6-Diaminopimelate  (cytosol)

6. N-Succinyl-LL-2,6-diaminoheptanedioate amidohydrolase, EC 3.5.1.18
   H2O + N-Succinyl-L-2,6-diaminopimelate <-> Succinate + LL-2,6-Diaminopimelate  (cytosol)

7. LL-2,6-Diaminoheptanedioate 2-epimerase, EC 5.1.1.7
   LL-2,6-Diaminopimelate <-> meso-2,6-Diaminopimelate  (cytosol)

8. meso-2,6-Diaminoheptanedioate carboxy-lyase, EC 4.1.1.20
   H+ + meso-2,6-Diaminopimelate -> CO2 + L-Lysine  (cytosol)

9. UDP-N-acetylmuramoyl-L-alanyl-D-glutamate:meso-2,6-, EC 6.3.2.13
   ATP + meso-2,6-Diaminopimelate + UDP-N-acetylmuramoyl-L-alanyl-D-glutamate -> ADP + Phosphate + H+ + UDP-N-acetylmuramoyl-L-alanyl-D-gamma-glutamyl-meso-2-6-diaminopimelate  (cytosol)

10. UDP-N-acetylmuramoyl-L-alanyl-D-glutamyl-meso-2,6-, EC 6.3.2.10, 6.3.2.15
   ATP + Ala-Ala + UDP-N-acetylmuramoyl-L-alanyl-D-gamma-glutamyl-meso-2-6-diaminopimelate -> ADP + Phosphate + H+ + UDP-N-acetylmuramoyl-L-alanyl-D-glutamyl-6-carboxy-L-lysyl-D-alanyl- D-alanine  (cytosol)

11. LL-2,6-diaminoheptanedioate:2-oxoglutarate aminotransferase, EC 2.6.1.83
   2-Oxoglutarate + LL-2,6-Diaminopimelate -> H2O + L-Glutamate + H+ + tetrahydrodipicolinate  (cytosol)

12. 2,3,4,5-Tetrahydrodipicolinate:NAD+ oxidoreductase, EC 1.3.1.26
   NAD + tetrahydrodipicolinate <-> NADH + H+ + Dihydrodipicolinate  (cytosol)

13. 2,3,4,5-Tetrahydrodipicolinate:NADP+ oxidoreductase, EC 1.3.1.26
   NADP + tetrahydrodipicolinate <-> NADPH + H+ + Dihydrodipicolinate  (cytosol)

Subsystem: Lysine biosynthesis